A KEGG organism pathway
Organism: Christensenella minuta (Prokaryotes > Bacteria > Clostridia > Christensenella)
Derived from the reference map by orthology, which does not show that the pathway is active here.

## Reactions
Phenylacetic acid => Phenylacetyl-CoA. ATP + Phenylacetic acid + CoA <=> AMP + Diphosphate + Phenylacetyl-CoA (R02539, EC 6.2.1.30). Catalysed by phenylacetate-CoA ligase: B1H56_02365, B1H56_03290, B1H56_08140.
(3S)-3-Hydroxyadipyl-CoA => 3-Oxoadipyl-CoA. (3S)-3-Hydroxyadipyl-CoA + NAD+ <=> 3-Oxoadipyl-CoA + NADH + H+ (R06941, EC 1.1.1.157). Catalysed by 3-hydroxybutyryl-CoA dehydrogenase: B1H56_13330, B1H56_13805.
Phenylacetyl-CoA => Phenylacetic acid. Phenylacetyl-CoA + H2O <=> Phenylacetic acid + CoA (R09840, EC 3.1.2.-). Catalysed by acyl-CoA thioesterase: B1H56_07705.
Phenylpyruvate <=> L-Phenylalanine. L-Phenylalanine + 2-Oxoglutarate <=> Phenylpyruvate + L-Glutamate (R00694, EC 2.6.1.1, 2.6.1.9). Catalysed by aspartate aminotransferase: B1H56_14150; histidinol-phosphate aminotransferase: B1H56_08455.

The pathway described above: Phenylalanine metabolism - Christensenella minuta
KEGG pathway cmiu00360
Class: Metabolism > Amino acid metabolism
